2-O-alpha-Mannosyl-D-glycerate Degradation (PW507621)

Organism: Bacteroides intestinalis
Category: Metabolic
Propagated by homology from PW002096

Description:
2-O-α-Mannosyl-D-glycerate (MG; also named as Alpha-Mannosylglycerate) is an organic compound that will affect the osmosis in hyperthermophilic archaea and bacteria. In E.coli, 2-O-α-mannosyl-D-glycerate PTS permease (mngA) import MG into cell, and then phosphorylate MG to 2-O-(6-phospho-α-mannosyl)-D-glycerate by phosphocarrier protein HPr. 2-O-(6-phospho-α-mannosyl)-D-glycerate is converted to glyceric acid as well as mannose 6-phosphate by alpha-mannosidase mngB. Finally, glyceric acid is catalyzed to 2-Phospho-D-glyceric acid with ATP as energy source by Glycerate kinase 2. E.coli can't use MG as osmotic stress protection, but it can use MG as a carbon source.

Reactions among these elements:
1. Glyceric acid + Adenosine triphosphate => 2-Phospho-D-glyceric acid + Adenosine diphosphate + Hydrogen Ion; enzyme: glycerate kinase

Proteins:
Glycerate kinase; Transcriptional regulator

Genes in the diagram:
BACINT_00658, DWW10_17905, HMPREF2531_03087, DWW10_06990

Compounds and other labels in the diagram:
2(α-D-Mannosyl)-D-glycerate; 2-O-(6-Phospho-α-mannosyl)-D-glycerate; 2-Phospho-D-glyceric acid; Adenosine diphosphate; Adenosine triphosphate; Gluconeogenesis; Glyceric acid; Hydrogen Ion; L-Malic acid; Mannose 6-phosphate; Protein; transcriptional regulator; Water